Bostr.15774s0060 targets
Boechera stricta, PlantRegMap

Method: promoter scan with the factor's binding motif, no further support

Genes with the motif in their promoter (727):
Bostr.5763s0041, Bostr.20129s0276, Bostr.13128s0001, Bostr.18473s0121, Bostr.22252s0145, Bostr.3359s0065, Bostr.12302s0084, Bostr.26833s0060, Bostr.0568s0133, Bostr.26326s0128, Bostr.13158s0128, Bostr.20505s0023, Bostr.27991s0068, Bostr.20903s0211, Bostr.0597s0146, Bostr.29514s0012, Bostr.20903s0140, Bostr.10689s0101, Bostr.7867s0499, Bostr.5325s0121, Bostr.3288s0004, Bostr.15774s0246, Bostr.26675s0015, Bostr.27895s0121, Bostr.24513s0183,
Bostr.10689s0067, Bostr.30057s0079, Bostr.3359s0002, Bostr.9638s0007, Bostr.26959s0296, Bostr.8819s0175, Bostr.10040s0111, Bostr.30275s0216, Bostr.30275s0345, Bostr.2983s0012, Bostr.26675s0324, Bostr.13129s0252, Bostr.7128s0630, Bostr.3751s0030, Bostr.10273s0398, Bostr.22252s0023, Bostr.7128s0130, Bostr.15697s0042, Bostr.26833s0016, Bostr.10273s0067, Bostr.0568s0474, Bostr.12659s0258, Bostr.3640s0135, Bostr.7128s0141, Bostr.25463s0162,
Bostr.2570s0036, Bostr.25219s0078, Bostr.13129s0286, Bostr.7867s0615, Bostr.26833s0004, Bostr.25219s0561, Bostr.25219s0147, Bostr.2902s0261, Bostr.0124s0001, Bostr.13671s0182, Bostr.20903s0057, Bostr.2199s0042, Bostr.0697s0032, Bostr.13671s0369, Bostr.25993s0182, Bostr.2199s0014, Bostr.27991s0116, Bostr.18473s0116, Bostr.28625s0297, Bostr.3640s0046, Bostr.29027s0002, Bostr.7867s0472, Bostr.24399s0035, Bostr.7128s0402, Bostr.25463s0364,
Bostr.26833s0683, Bostr.26833s0509, Bostr.26833s0317, Bostr.0568s0158, Bostr.2021s0092, Bostr.23794s0321, Bostr.25463s0037, Bostr.26959s0260, Bostr.12659s0139, Bostr.30275s0285, Bostr.0556s0114, Bostr.18351s0151, Bostr.26959s0118, Bostr.3288s0184, Bostr.15697s0271, Bostr.26959s0047, Bostr.23794s0202, Bostr.13158s0183, Bostr.4824s0032, Bostr.15774s0338, Bostr.23794s0132, Bostr.23794s0260, Bostr.3359s0063, Bostr.7867s1045, Bostr.25542s0081,
Bostr.26527s0136, Bostr.23794s0666, Bostr.7903s0164, Bostr.7305s0036, Bostr.0568s0551, Bostr.15412s0001, Bostr.20129s0252, Bostr.25494s0039, Bostr.25219s0259, Bostr.7128s0124, Bostr.24513s0037, Bostr.15774s0008, Bostr.10273s0438, Bostr.0697s0130, Bostr.19424s0406, Bostr.7305s0035, Bostr.14419s0038, Bostr.12659s0341, Bostr.16958s0001, Bostr.7903s0101, Bostr.19424s0366, Bostr.26527s0233, Bostr.27299s0001, Bostr.26833s0287, Bostr.7867s1349,
Bostr.13158s0354, Bostr.3279s0023, Bostr.7128s0404, Bostr.26959s0054, Bostr.7867s1476, Bostr.3148s0238, Bostr.7867s0963, Bostr.29223s0161, Bostr.13129s0150, Bostr.0697s0056, Bostr.17775s0024, Bostr.7867s0112, Bostr.20505s0092, Bostr.13129s0140, Bostr.26675s0018, Bostr.2570s0295, Bostr.3288s0052, Bostr.26959s0340, Bostr.7128s0007, Bostr.10199s0165, Bostr.30275s0342, Bostr.26675s0280, Bostr.25463s0243, Bostr.15774s0205, Bostr.3148s0018,
Bostr.18351s0385, Bostr.13158s0346, Bostr.5325s0104, Bostr.2902s0017, Bostr.10273s0361, Bostr.20129s0478, Bostr.27895s0080, Bostr.2392s0007, Bostr.0124s0158, Bostr.7128s0001, Bostr.2570s0291, Bostr.23794s0547, Bostr.7365s0003, Bostr.12659s0007, Bostr.15654s0012, Bostr.7867s0957, Bostr.2902s0125, Bostr.23794s0499, Bostr.25219s0395, Bostr.0568s0502, Bostr.1460s0007, Bostr.6569s0001, Bostr.23794s0791, Bostr.22252s0355, Bostr.23794s0076,
Bostr.25494s0038, Bostr.7200s0069, Bostr.7867s1307, Bostr.26675s0269, Bostr.30057s0077, Bostr.10689s0079, Bostr.26527s0188, Bostr.13129s0156, Bostr.0556s0206, Bostr.10199s0080, Bostr.18473s0306, Bostr.7903s0100, Bostr.18473s0309, Bostr.24513s0022, Bostr.15654s0087, Bostr.26833s0172, Bostr.0124s0057, Bostr.11568s0032, Bostr.3288s0053, Bostr.13158s0305, Bostr.3640s0126, Bostr.7867s0266, Bostr.23794s0756, Bostr.25993s0284, Bostr.13404s0010,
Bostr.29827s0056, Bostr.25219s0014, Bostr.11793s0024, Bostr.12302s0112, Bostr.7867s1202, Bostr.7867s0082, Bostr.2570s0347, Bostr.13671s0115, Bostr.26959s0089, Bostr.20129s0147, Bostr.10058s0032, Bostr.20129s0266, Bostr.15774s0077, Bostr.10199s0128, Bostr.20505s0175, Bostr.26833s0726, Bostr.20505s0039, Bostr.6758s0045, Bostr.10040s0249, Bostr.6864s0162, Bostr.30275s0412, Bostr.6251s0052, Bostr.19424s1155, Bostr.13404s0024, Bostr.18473s0012,
Bostr.0556s0681, Bostr.15697s0393, Bostr.4824s0063, Bostr.13671s0185, Bostr.15774s0009, Bostr.13129s0299, Bostr.5325s0016, Bostr.0568s0235, Bostr.25219s0427, Bostr.5022s0131, Bostr.15894s0001, Bostr.20129s0535, Bostr.25993s0423, Bostr.26833s0853, Bostr.10040s0275, Bostr.25993s0424, Bostr.2570s0236, Bostr.30275s0056, Bostr.2902s0114, Bostr.13158s0121, Bostr.7867s0030, Bostr.12659s0097, Bostr.23794s0155, Bostr.11793s0068, Bostr.25219s0450,
Bostr.10040s0063, Bostr.2902s0043, Bostr.10689s0066, Bostr.3288s0165, Bostr.6864s0133, Bostr.7365s0052, Bostr.18473s0050, Bostr.10040s0224, Bostr.15654s0011, Bostr.0568s0370, Bostr.2983s0225, Bostr.20129s0173, Bostr.20905s0001, Bostr.26527s0386, Bostr.2618s0050, Bostr.3359s0102, Bostr.26527s0102, Bostr.19424s0007, Bostr.0597s0172, Bostr.20129s0277, Bostr.25542s0018, Bostr.3148s0168, Bostr.25993s0482, Bostr.0568s0311, Bostr.26833s0920,
Bostr.3148s0033, Bostr.12302s0143, Bostr.26833s0104, Bostr.26833s0835, Bostr.15697s0382, Bostr.0556s0534, Bostr.10089s0006, Bostr.19424s0324, Bostr.15774s0162, Bostr.25993s0031, Bostr.29223s0011, Bostr.25375s0043, Bostr.5022s0018, Bostr.0568s0282, Bostr.25570s0005, Bostr.1460s0010, Bostr.3148s0009, Bostr.26326s0069, Bostr.10273s0350, Bostr.20129s0200, Bostr.26833s0951, Bostr.5022s0133, Bostr.12319s0001, Bostr.3751s0025, Bostr.7867s0558,
Bostr.25219s0544, Bostr.2983s0223, Bostr.13671s0105, Bostr.7305s0023, Bostr.3751s0037, Bostr.7128s0292, Bostr.2128s0076, Bostr.5325s0135, Bostr.7867s0639, Bostr.6864s0286, Bostr.9638s0084, Bostr.16335s0009, Bostr.22157s0079, Bostr.7867s0824, Bostr.25219s0461, Bostr.13158s0263, Bostr.25219s0198, Bostr.13129s0397, Bostr.6864s0041, Bostr.3640s0057, Bostr.7867s1539, Bostr.26833s0582, Bostr.20129s0536, Bostr.28794s0036, Bostr.2902s0089,
Bostr.6758s0075, Bostr.19424s0171, Bostr.22252s0131, Bostr.7867s0029, Bostr.25993s0350, Bostr.2392s0015, Bostr.13671s0195, Bostr.20129s0109, Bostr.23794s0358, Bostr.13129s0387, Bostr.15774s0151, Bostr.22157s0050, Bostr.12319s0002, Bostr.20055s0027, Bostr.5325s0115, Bostr.18473s0063, Bostr.18975s0001, Bostr.13671s0142, Bostr.26833s0261, Bostr.26833s0075, Bostr.12659s0063, Bostr.0568s0083, Bostr.20129s0154, Bostr.1040s0021, Bostr.0568s0354,
Bostr.26527s0160, Bostr.7305s0022, Bostr.9741s0008, Bostr.14881s0011, Bostr.23794s0203, Bostr.26833s0194, Bostr.26833s0665, Bostr.7867s1483, Bostr.18351s0290, Bostr.13129s0112, Bostr.25375s0045, Bostr.0556s0580, Bostr.5022s0116, Bostr.25219s0042, Bostr.23794s0863, Bostr.26833s0235, Bostr.18473s0020, Bostr.26675s0184, Bostr.26833s0299, Bostr.0697s0071, Bostr.0568s0499, Bostr.20903s0207, Bostr.0597s0156, Bostr.20903s0037, Bostr.18473s0128,
Bostr.0556s0147, Bostr.23794s0372, Bostr.15697s0296, Bostr.7365s0053, Bostr.26959s0009, Bostr.3288s0185, Bostr.7867s1092, Bostr.26833s0914, Bostr.3751s0020, Bostr.17402s0001, Bostr.0556s0593, Bostr.7867s1227, Bostr.7867s0421, Bostr.13129s0172, Bostr.13671s0434, Bostr.18351s0280, Bostr.2902s0283, Bostr.26675s0327, Bostr.2978s0003, Bostr.19046s0039, Bostr.7867s0852, Bostr.7128s0659, Bostr.28794s0004, Bostr.2983s0168, Bostr.10199s0167,
Bostr.26833s0365, Bostr.29827s0210, Bostr.7867s1607, Bostr.0697s0054, Bostr.19046s0035, Bostr.10273s0298, Bostr.10199s0031, Bostr.10040s0274, Bostr.5763s0082, Bostr.23794s0421, Bostr.7200s0032, Bostr.5325s0102, Bostr.25219s0211, Bostr.23794s0218, Bostr.0556s0239, Bostr.8819s0092, Bostr.3751s0010, Bostr.2570s0178, Bostr.1460s0186, Bostr.18351s0213, Bostr.13158s0239, Bostr.5022s0084, Bostr.25463s0178, Bostr.2570s0065, Bostr.23794s0228,
Bostr.15697s0022, Bostr.23794s0045, Bostr.25993s0489, Bostr.20055s0070, Bostr.12659s0121, Bostr.5325s0120, Bostr.3148s0170, Bostr.26527s0199, Bostr.0556s0207, Bostr.25993s0285, Bostr.5342s0007, Bostr.26833s0748, Bostr.21554s0005, Bostr.7867s1189, Bostr.13158s0003, Bostr.14881s0013, Bostr.6020s0001, Bostr.10058s0008, Bostr.10199s0105, Bostr.18351s0298, Bostr.25219s0496, Bostr.13083s0023, Bostr.26959s0223, Bostr.16335s0004, Bostr.30275s0447,
Bostr.25219s0361, Bostr.7867s0557, Bostr.12645s0035, Bostr.7867s0174, Bostr.6864s0229, Bostr.6864s0233, Bostr.17583s0001, Bostr.26527s0112, Bostr.7128s0618, Bostr.26833s0538, Bostr.24513s0152, Bostr.26833s0863, Bostr.25993s0296, Bostr.1421s0002, Bostr.6570s0001, Bostr.2570s0191, Bostr.10040s0302, Bostr.2983s0221, Bostr.7128s0129, Bostr.0568s0217, Bostr.25219s0099, Bostr.25542s0034, Bostr.7867s1348, Bostr.29827s0054, Bostr.3877s0026,
Bostr.26833s0100, Bostr.3148s0003, Bostr.18473s0173, Bostr.19424s0106, Bostr.24399s0005, Bostr.13158s0353, Bostr.25993s0410, Bostr.3279s0035, Bostr.0556s0563, Bostr.26675s0430, Bostr.11793s0107, Bostr.22157s0017, Bostr.13404s0075, Bostr.24513s0144, Bostr.9600s0046, Bostr.26675s0368, Bostr.13158s0348, Bostr.12659s0126, Bostr.10040s0160, Bostr.13671s0190, Bostr.13671s0191, Bostr.5325s0028, Bostr.26326s0108, Bostr.26833s0497, Bostr.10273s0158,
Bostr.11568s0004, Bostr.13129s0181, Bostr.15654s0092, Bostr.12659s0211, Bostr.13671s0003, Bostr.3148s0174, Bostr.3148s0083, Bostr.9345s0060, Bostr.2199s0025, Bostr.25463s0163, Bostr.15697s0335, Bostr.12184s0001, Bostr.25993s0230, Bostr.7128s0103, Bostr.2983s0084, Bostr.13671s0193, Bostr.7128s0076, Bostr.12722s0017, Bostr.25463s0308, Bostr.9741s0007, Bostr.12302s0101, Bostr.1040s0045, Bostr.23794s0227, Bostr.8819s0132, Bostr.26833s0886,
Bostr.20055s0065, Bostr.12645s0043, Bostr.6864s0032, Bostr.25463s0377, Bostr.27991s0192, Bostr.6251s0158, Bostr.2128s0066, Bostr.26959s0327, Bostr.10199s0054, Bostr.2128s0131, Bostr.13671s0187, Bostr.9741s0010, Bostr.28625s0253, Bostr.20505s0173, Bostr.26959s0036, Bostr.12659s0010, Bostr.13671s0314, Bostr.26675s0113, Bostr.21132s0009, Bostr.18473s0013, Bostr.0415s0001, Bostr.26675s0187, Bostr.13671s0342, Bostr.18473s0105, Bostr.0556s0215,
Bostr.28714s0001, Bostr.16335s0060, Bostr.9017s0001, Bostr.25219s0276, Bostr.25993s0302, Bostr.7128s0104, Bostr.30275s0234, Bostr.7867s0845, Bostr.7867s1444, Bostr.13158s0166, Bostr.0556s0721, Bostr.18351s0029, Bostr.19424s0115, Bostr.21942s0006, Bostr.14419s0003, Bostr.30275s0293, Bostr.7867s0412, Bostr.29344s0009, Bostr.13158s0075, Bostr.2570s0073, Bostr.20505s0117, Bostr.0124s0104, Bostr.13671s0183, Bostr.26833s0634, Bostr.0568s0015,
Bostr.13671s0343, Bostr.11568s0013, Bostr.20129s0113, Bostr.0556s0390, Bostr.2392s0049, Bostr.13129s0173, Bostr.23794s0519, Bostr.10040s0221, Bostr.7867s0641, Bostr.27895s0134, Bostr.2128s0155, Bostr.7128s0249, Bostr.7305s0047, Bostr.12302s0153, Bostr.18351s0132, Bostr.26833s0390, Bostr.26527s0163, Bostr.10273s0299, Bostr.1460s0116, Bostr.20129s0472, Bostr.16335s0012, Bostr.10040s0264, Bostr.25219s0394, Bostr.23794s0758, Bostr.24513s0097,
Bostr.25993s0076, Bostr.0124s0187, Bostr.26326s0134, Bostr.9741s0002, Bostr.10689s0102, Bostr.3148s0198, Bostr.25463s0092, Bostr.10273s0300, Bostr.2570s0075, Bostr.7128s0228, Bostr.11793s0090, Bostr.27991s0047, Bostr.29964s0001, Bostr.13671s0433, Bostr.25542s0169, Bostr.15774s0286, Bostr.7867s0964, Bostr.15516s0001, Bostr.7903s0102, Bostr.22252s0105, Bostr.26959s0426, Bostr.0124s0146, Bostr.25993s0607, Bostr.26527s0235, Bostr.7867s0489,
Bostr.0556s0716, Bostr.19424s0064, Bostr.2570s0346, Bostr.19424s0636, Bostr.0556s0115, Bostr.19424s1118, Bostr.19427s0045, Bostr.8169s0002, Bostr.15697s0460, Bostr.13158s0250, Bostr.13671s0047, Bostr.26833s0636, Bostr.13129s0068, Bostr.2900s0002, Bostr.7867s0040, Bostr.0124s0060, Bostr.5325s0119, Bostr.13671s0178, Bostr.21713s0001, Bostr.9017s0012, Bostr.29827s0167, Bostr.7867s0210, Bostr.6864s0226, Bostr.26675s0407, Bostr.7128s0612,
Bostr.26326s0068, Bostr.2983s0216, Bostr.18351s0035, Bostr.13671s0052, Bostr.19424s0471, Bostr.25219s0055, Bostr.13158s0314, Bostr.10273s0055, Bostr.3751s0026, Bostr.18473s0367, Bostr.23794s0445, Bostr.26675s0012, Bostr.25494s0026, Bostr.19427s0041, Bostr.26326s0126, Bostr.13158s0078, Bostr.0556s0146, Bostr.2570s0022, Bostr.19424s0759, Bostr.25219s0317, Bostr.22252s0356, Bostr.25463s0059, Bostr.26326s0123, Bostr.0556s0759, Bostr.19412s0005,
Bostr.19424s0291, Bostr.18351s0288, Bostr.18351s0120, Bostr.26326s0021, Bostr.13671s0021, Bostr.26675s0070, Bostr.2983s0142, Bostr.25849s0012, Bostr.7867s1308, Bostr.25993s0562, Bostr.27895s0086, Bostr.8169s0040, Bostr.20129s0088, Bostr.26675s0332, Bostr.25993s0183, Bostr.0556s0585, Bostr.28625s0320, Bostr.7867s0173, Bostr.20903s0066, Bostr.25463s0134, Bostr.25570s0006, Bostr.7128s0084, Bostr.7867s0996, Bostr.7867s0547, Bostr.30275s0093,
Bostr.24513s0088, Bostr.7867s0591, Bostr.23794s0357, Bostr.6864s0042, Bostr.26675s0029, Bostr.5022s0020, Bostr.12302s0105, Bostr.29246s0029, Bostr.2128s0017, Bostr.18351s0399, Bostr.29505s0016, Bostr.25463s0241, Bostr.10040s0214, Bostr.0556s0351, Bostr.0556s0198, Bostr.7128s0498, Bostr.18351s0277, Bostr.30275s0378, Bostr.7867s1217, Bostr.0556s0116, Bostr.15774s0310, Bostr.25993s0283, Bostr.10273s0481, Bostr.26675s0309, Bostr.10040s0193,
Bostr.12659s0331, Bostr.28243s0046
